# Histidine metabolism - Lichenihabitans sp. PAMC28606
KEGG pathway liz00340
Organism: Lichenihabitans sp. PAMC28606 (Prokaryotes > Bacteria > Alphaproteobacteria > Lichenihabitans)
Derived from the reference map by orthology, which does not show that the pathway is active here.
Class: Metabolism > Amino acid metabolism

Histidine biosynthesis, PRPP => histidine (module M00026, complete in this genome):
Step 1: 5-Phospho-alpha-D-ribose 1-diphosphate <=> 1-(5-Phospho-D-ribosyl)-ATP. 1-(5-Phospho-D-ribosyl)-ATP + Diphosphate <=> ATP + 5-Phospho-alpha-D-ribose 1-diphosphate (R01071, EC 2.4.2.17). Catalysed by ATP phosphoribosyltransferase: hisG (LGH83_01480); ATP phosphoribosyltransferase regulatory subunit: LGH83_01475.
Step 2: 1-(5-Phospho-D-ribosyl)-ATP => Phosphoribosyl-AMP. 1-(5-Phospho-D-ribosyl)-ATP + H2O <=> Phosphoribosyl-AMP + Diphosphate (R04035, EC 3.6.1.31). Catalysed by phosphoribosyl-ATP pyrophosphohydrolase: LGH83_12685.
Step 3: Phosphoribosyl-AMP => 5-(5-Phospho-D-ribosylaminoformimino)-1-(5-phosphoribosyl)-imidazole-4-carboxamide. Phosphoribosyl-AMP + H2O <=> 5-(5-Phospho-D-ribosylaminoformimino)-1-(5-phosphoribosyl)-imidazole-4-carboxamide (R04037, EC 3.5.4.19). Catalysed by phosphoribosyl-AMP cyclohydrolase: hisI (LGH83_05530).
Step 4: 5-(5-Phospho-D-ribosylaminoformimino)-1-(5-phosphoribosyl)-imidazole-4-carboxamide <=> N-(5'-Phospho-D-1'-ribulosylformimino)-5-amino-1-(5''-phospho-D-ribosyl)-4-imidazolecarboxamide (R04640, EC 5.3.1.16). Catalysed by phosphoribosylformimino-5-aminoimidazole carboxamide ribotide isomerase: hisA (LGH83_12695).
Step 5: N-(5'-Phospho-D-1'-ribulosylformimino)-5-amino-1-(5''-phospho-D-ribosyl)-4-imidazolecarboxamide => D-erythro-1-(Imidazol-4-yl)glycerol 3-phosphate. N-(5'-Phospho-D-1'-ribulosylformimino)-5-amino-1-(5''-phospho-D-ribosyl)-4-imidazolecarboxamide + L-Glutamine <=> D-erythro-1-(Imidazol-4-yl)glycerol 3-phosphate + 1-(5'-Phosphoribosyl)-5-amino-4-imidazolecarboxamide + L-Glutamate (R04558, EC 4.3.2.10). Catalysed by imidazole glycerol-phosphate synthase subunit HisF: hisF (LGH83_12690); imidazole glycerol-phosphate synthase subunit HisH: hisH (LGH83_12700).
Step 6: D-erythro-1-(Imidazol-4-yl)glycerol 3-phosphate => 3-(Imidazol-4-yl)-2-oxopropyl phosphate. D-erythro-1-(Imidazol-4-yl)glycerol 3-phosphate <=> 3-(Imidazol-4-yl)-2-oxopropyl phosphate + H2O (R03457, EC 4.2.1.19). Catalysed by imidazoleglycerol-phosphate dehydratase: hisB (LGH83_12710).
Step 7: 3-(Imidazol-4-yl)-2-oxopropyl phosphate <=> L-Histidinol phosphate. L-Histidinol phosphate + 2-Oxoglutarate <=> 3-(Imidazol-4-yl)-2-oxopropyl phosphate + L-Glutamate (R03243, EC 2.6.1.9). Catalysed by histidinol-phosphate aminotransferase: hisC (LGH83_17330).
Step 8: L-Histidinol phosphate => L-Histidinol. L-Histidinol phosphate + H2O <=> L-Histidinol + Orthophosphate (R03013, EC 3.1.3.15). Catalysed by histidinol-phosphatase: hisN (LGH83_12120).
Step 9: L-Histidinol => L-Histidinal. L-Histidinol + NAD+ <=> L-Histidinal + NADH + H+ (R03012, EC 1.1.1.23). Catalysed by histidinol dehydrogenase: hisD (LGH83_15110).
Step 10: L-Histidinal => L-Histidine. L-Histidinal + H2O + NAD+ <=> L-Histidine + NADH + H+ (R01163, EC 1.1.1.23). Catalysed by histidinol dehydrogenase: hisD.

Histidine degradation, histidine => N-formiminoglutamate => glutamate (module M00045, complete in this genome):
Step 1: L-Histidine => Urocanate. L-Histidine <=> Urocanate + Ammonia (R01168, EC 4.3.1.3). Catalysed by histidine ammonia-lyase: LGH83_14235, LGH83_16400, hutH (LGH83_16535).
Step 2: Urocanate => 4-Imidazolone-5-propanoate. 4-Imidazolone-5-propanoate <=> Urocanate + H2O (R02914, EC 4.2.1.49). Catalysed by urocanate hydratase: LGH83_16530.
Step 3: 4-Imidazolone-5-propanoate => N-Formimino-L-glutamate. 4-Imidazolone-5-propanoate + H2O <=> N-Formimino-L-glutamate (R02288, EC 3.5.2.7). Catalysed by imidazolonepropionase: hutI (LGH83_16540).
Step 4: N-Formimino-L-glutamate => N-Formyl-L-glutamate. N-Formimino-L-glutamate + H2O <=> N-Formyl-L-glutamate + Ammonia (R02286, EC 3.5.3.13). Catalysed by formimidoylglutamate deiminase: LGH83_16545.
Step 5: N-Formyl-L-glutamate => L-Glutamate. N-Formyl-L-glutamate + H2O <=> Formate + L-Glutamate (R00525, EC 3.5.1.68). Catalysed by N-formylglutamate deformylase: hutG (LGH83_06035).

Further reactions:
  Imidazole-4-acetaldehyde => Imidazole-4-acetate. Imidazole-4-acetaldehyde + NAD+ + H2O <=> Imidazole-4-acetate + NADH + H+ (R04065, EC 1.2.1.3). Catalysed by aldehyde dehydrogenase (NAD+): LGH83_11810, LGH83_14420.

Compounds on the reference map, across all species:
L-Glutamate; 2-Oxoglutarate; L-Aspartate; 5-Phospho-alpha-D-ribose 1-diphosphate; L-Histidine; Carnosine; Histamine; N-Formimino-L-glutamate; Urocanate; L-Histidinol; N-Formyl-L-aspartate; N-Formyl-L-glutamate; L-Histidinol phosphate; N(pi)-Methyl-L-histidine; beta-Alanyl-N(pi)-methyl-L-histidine; 3-(Imidazol-4-yl)-2-oxopropyl phosphate; L-Histidinal; 1-(5-Phospho-D-ribosyl)-ATP; Phosphoribosyl-AMP; Imidazole-4-acetate; Imidazol-5-yl-pyruvate; N-Formimino-L-aspartate; 4-Imidazolone-5-propanoate; 1-(5-Phosphoribosyl)imidazole-4-acetate; D-erythro-1-(Imidazol-4-yl)glycerol 3-phosphate; 1-(5'-Phosphoribosyl)-5-amino-4-imidazolecarboxamide; 5-(5-Phospho-D-ribosylaminoformimino)-1-(5-phosphoribosyl)-imidazole-4-carboxamide; N-(5'-Phospho-D-1'-ribulosylformimino)-5-amino-1-(5''-phospho-D-ribosyl)-4-imidazolecarboxamide; N-Methylhistamine; Imidazole-4-acetaldehyde; (1-Ribosylimidazole)-4-acetate; 4-Imidazolone-5-acetate; 4-(beta-Acetylaminoethyl)imidazole; Hydantoin-5-propionate; Imidazole lactate; Ergothioneine; Thiourocanic acid; 4-Oxoglutaramate; Hercynine; Methylimidazole acetaldehyde; Methylimidazoleacetic acid; N-Carbamyl-L-glutamate; Isoglutamine; Formylisoglutamine; Dihydrourocanate; S-(Hercyn-2-yl)-L-cysteine S-oxide; gamma-L-Glutamyl-S-(hercyn-2-yl)-L-cysteine S-oxide

Modules complete in this genome:
  Histidine biosynthesis, PRPP => histidine (M00026)
  Histidine degradation, histidine => N-formiminoglutamate => glutamate (M00045)

Related pathways:
  Pentose phosphate pathway; Purine metabolism; Alanine, aspartate and glutamate metabolism
